Cofactor biosyntheses

Organism: Jatropha curcas
Source: Plant Reactome R-JCU-2867929

Inferred computationally, by protein orthology, from the curated rice pathway; names of forms and residue numbers follow that pathway's proteins.

Parent pathway: Metabolism and regulation
Child pathways:
- Ascorbate biosynthesis
- Biotin biosynthesis II
- Chlorophyll a biosynthesis I
- Chlorophyll a biosynthesis II
- Chlorophyll cycle
- Flavin biosynthesis
- Folate polyglutamylation I
- Folate polyglutamylation II
- Gamma-glutamyl cycle
- Glutathione biosynthesis
- Glutathione redox reactions I
- Glutathione redox reactions II
- Methylerythritol phosphate pathway
- NAD biosynthesis I (from aspartate)
- Pantothenate and coenzyme A biosynthesis III
- Pantothenate biosynthesis I
- Pantothenate biosynthesis II
- Pantothenate biosynthesis III
- Phylloquinone biosynthesis
- Pyridoxal 5'-phosphate biosynthesis
- Pyridoxal 5'-phosphate salvage pathway
- Tetrahydrofolate biosynthesis I
- Tetrahydrofolate biosynthesis II
- Tetrapyrrole biosynthesis I
- Thiamine biosynthesis
- Vitamin E biosynthesis

Genes (sub-pathways included) (122): JcCA0019191.20, JcCA0020841.10, JcCA0027761.10, JcCA0044531.10, JcCA0045571.10, JcCA0064141.10, JcCA0075381.10, JcCA0076141.10, JcCA0078491.20, JcCA0079611.30, JcCA0079711.10, JcCA0098341.10, JcCA0109411.10, JcCA0123391.10, JcCA0127661.10, JcCA0127751.10, JcCA0131621.10, JcCA0132221.10, JcCA0148631.10, JcCA0149621.10, JcCA0150921.20, JcCA0151401.10, JcCA0152091.10, JcCA0152731.20, JcCA0153841.20, JcCA0199381.10, JcCA0217021.10, JcCA0240561.10, JcCA0249491.10, JcCA0252741.10, JcCA0253471.10, JcCA0261891.10, JcCA0268211.10, JcCA0269021.10, JcCA0269931.10, JcCA0274511.10, JcCA0278741.10, JcCA0287661.20, JcCA0288941.10, JcCA0293911.10, JcCA0300271.10, JcCA0300671.10, JcCA0303171.20, JcCA0306971.20, JcCA0307371.10, JcCA0307481.10, JcCA0308681.30, JcCA0308861.20, JcCA0309861.10, JcCA0310371.20, JcCA0311291.10, JcCA0311301.40, JcCA0311471.10, JcCA0311501.20, JcCA0312381.20, JcCA0313841.10, JcCA0314071.10, JcCA0316141.30, JcCA0316451.10, JcCB0000571.20, JcCB0010451.20, JcCB0013521.20, JcCB0029801.10, JcCB0030351.20, JcCB0039521.10, JcCB0041981.10, JcCB0044081.10, JcCB0053181.10, JcCB0055231.10, JcCB0056041.10, JcCB0057531.10, JcCB0059731.10, JcCB0063521.10, JcCB0066311.10, JcCB0071301.10, JcCB0077821.10, JcCB0093811.10, JcCB0103411.10, JcCB0104911.10, JcCB0111071.10, JcCB0114351.10, JcCB0121691.10, JcCB0125691.10, JcCB0129921.10, JcCB0139821.10, JcCB0158231.10, JcCB0172401.10, JcCB0180631.20, JcCB0183891.10, JcCB0190821.10, JcCB0194971.10, JcCB0218961.10, JcCB0224701.10, JcCB0231741.10, JcCB0236511.10, JcCB0246971.10, JcCB0252341.30, JcCB0259591.20, JcCB0280701.10, JcCB0295761.10, JcCB0304451.10, JcCB0317451.10, JcCB0354521.10, JcCB0365851.10, JcCB0381561.10, JcCB0395821.10, JcCB0398461.10, JcCB0398861.10, JcCB0418081.10, JcCB0430311.10, JcCB0431061.10, JcCB0449231.10, JcCB0449991.10, JcCB0454241.10, JcCB0463991.10, JcCB0481531.10, JcCB0487491.10, JcCB0603751.10, JcCB0684951.10, JcCB0698781.10, JcCB0747201.10, JcCB0940751.10